# Dioxin degradation - Martelella lutilitoris
KEGG pathway mlut00621
Organism: Martelella lutilitoris (Prokaryotes > Bacteria > Alphaproteobacteria > Martelella)
Projected from a reference pathway through KEGG orthologs, so not all of it need apply to this organism.
Class: Metabolism > Xenobiotics biodegradation and metabolism

[Reactions]
2-Hydroxy-2,4-pentadienoate => 4-Hydroxy-2-oxopentanoate. 2-Hydroxy-2,4-pentadienoate + H2O <=> 4-Hydroxy-2-oxopentanoate (R02601, EC 4.2.1.80). Catalysed by 2-keto-4-pentenoate hydratase: JET14_11055.
4-Hydroxy-2-oxopentanoate => Pyruvate + Acetaldehyde. Acetaldehyde + Pyruvate <=> 4-Hydroxy-2-oxopentanoate (R00750, EC 4.1.3.39). Catalysed by 4-hydroxy 2-oxovalerate aldolase: dmpG (JET14_11065).
Acetaldehyde => Acetyl-CoA. Acetaldehyde + CoA + NAD+ <=> Acetyl-CoA + NADH + H+ (R00228, EC 1.2.1.10). Catalysed by acetaldehyde dehydrogenase: JET14_11060.
2-Hydroxymuconate <=> gamma-Oxalocrotonate (R03966, EC 5.3.2.6). Catalysed by 4-oxalocrotonate tautomerase: JET14_11075.
gamma-Oxalocrotonate => 2-Hydroxy-2,4-pentadienoate. gamma-Oxalocrotonate <=> 2-Hydroxy-2,4-pentadienoate + CO2 (R02602, EC 4.1.1.77). Catalysed by 2-oxo-3-hexenedioate decarboxylase: JET14_11070.
